Lipoprotein biosynthesis (signal peptide cleavage) in Photorhabdus hindustanensis

Class: Protein modification. Proteins placed by automatic annotation (unreviewed entries).

Other members. Genes: lspA (C6H66_07440, A0A2S8Q4A9)
